A KEGG organism pathway
Organism: Mycobacteroides sp. PCS013
Projected from a reference pathway through KEGG orthologs, so not all of it need apply to this organism.
Only part of this genome's gene assignments is listed here.

## Reactions
* 1,3,7-Trimethyluric acid => 3,6,8-Trimethylallantoin. 1,3,7-Trimethyluric acid + Oxygen + 2 H2O <=> 3,6,8-Trimethylallantoin + CO2 + Hydrogen peroxide (R07981, EC 1.7.3.3). Catalysed by urate oxidase: pucL (RHO23_10000).

The pathway described above: Caffeine metabolism - Mycobacteroides sp. PCS013
KEGG pathway myy00232
Class: Metabolism > Biosynthesis of other secondary metabolites
